Asparagine biosynthesis in Subdoligranulum variabile DSM 15176

Genome GCF_025152575.1 (Clostridia); 2 of 2 orthologous groups present.

- AsnA, Asparagine synthetase A (COG2502; EC 6.3.1.1): NQ490_RS01565 (WP_007047058.1, 336 aa)
  L-aspartate + NH4(+) + ATP = L-asparagine + AMP + diphosphate + H(+)
- AsnB, Asparagine synthetase B (glutamine-hydrolyzing) (COG0367; EC 6.3.5.4): NQ490_RS00985 (WP_007046929.1, 615 aa), NQ490_RS05790 (WP_007048395.1, 615 aa), NQ490_RS08300 (WP_242655011.1, 611 aa), NQ490_RS09725 (WP_040917368.1, 526 aa), NQ490_RS10435 (WP_007045728.1, 610 aa), NQ490_RS10450 (WP_007045731.1, 615 aa)
  L-aspartate + L-glutamine + ATP + H2O = L-asparagine + L-glutamate + AMP + diphosphate + H(+)
